One subsystem of EMBL GEMs Microbulbifer agarilyticus GP101, a genome-scale metabolic model of Microbulbifer agarilyticus GP101: 3 reactions and 1 gene.
The model file names no subsystems; reactions are grouped by the subsystem or pathway that their identifiers have in BiGG, VMH, KEGG or MetaCyc, so a group may be only a fragment of its pathway.

- 5,6-dihydrouracil + H2O → H+ + N-Carbamoyl-beta-alanine in the cytosol. Dihydropyrimidinase (5,6-dihydrouracil) (EC 3.5.2.2), no gene assigned.
- 2 H+ + H2O + N-Carbamoyl-beta-alanine → Beta-Alanine + CO2 + Ammonium in the cytosol. B-ureidopropionase (EC 3.5.1.6), encoded by WP_077399113.1.
- 5,6-dihydrouracil + NADP+ ⇌ H+ + NADPH + Uracil in the cytosol. Dihydrouracil dehydrogenase (NADP) (EC 1.3.1.2), no gene assigned.

Subsystem: Pyrimidine catabolism